Organism: Protomyces lactucae-debilis. Proteins placed by automatic annotation (unreviewed entries).

Sub-pathway: dUMP from dCTP (dUTP route)
Step 2 of 2: dUTP diphosphatase (EC 3.6.1.23). Genes: BCR37DRAFT_351534 (A0A1Y2EZZ8)
  dUTP + H2O = dUMP + diphosphate + H(+) [RHEA:10248]

Pathway: dUMP biosynthesis (pyrimidine metabolism) in Protomyces lactucae-debilis.
